EMBL GEMs Phycicoccus dokdonensis DSM 22329: Transport, Outer Membrane Porin
Organism: Phycicoccus dokdonensis DSM 22329
40 reactions.
The model file names no subsystems; reactions are grouped by the subsystem or pathway that their identifiers have in BiGG, VMH, KEGG or MetaCyc, so a group may be only a fragment of its pathway.

1. LalaDgluMdapDala (pentapeptide) transport via diffusion (extracellular to periplasm) (4PEPTtex)
   L-alanine-D-glutamate-meso-2,6-diaminoheptanedioate-D-alanine [extracellular space] <=> L-alanine-D-glutamate-meso-2,6-diaminoheptanedioate-D-alanine [periplasm]

2. Agmatine transport via diffusion (extracellular to periplasm) (AGMtex)
   Agmatine [extracellular space] <=> Agmatine [periplasm]

3. Allantoin transport via diffusion (extracellular to periplasm) (ALLTNtex)
   Allantoin [extracellular space] <=> Allantoin [periplasm]

4. AMP transport via diffusion (extracellular to periplasm) (AMPtex)
   AMP [extracellular space] <=> AMP [periplasm]

5. L-arabinose transport via diffusion (extracellular to periplasm) (ARBtex)
   L-Arabinose [extracellular space] <=> L-Arabinose [periplasm]

6. Calcium (Ca+2) transport via diffusion (extracellular to periplasm) (CA2tex), EC 3.6.3.8
   Calcium [extracellular space] <=> Calcium [periplasm]

7. Chloride (Cl-1) transport via diffusion (extracellular to periplasm) (CLtex)
   Chloride [extracellular space] <=> Chloride [periplasm]

8. CMP transport via diffusion (extracellular to periplasm) (CMPtex)
   CMP [extracellular space] <=> CMP [periplasm]

9. Copper (Cu+1) transport via diffusion (extracellular to periplasm) (CUtex)
   Cu+ [extracellular space] <=> Cu+ [periplasm]

10. Cytidine transport via diffusion (extracellular to periplasm) (CYTDtex)
   Cytidine [extracellular space] <=> Cytidine [periplasm]

11. D-Alanine transport via diffusion (extracellular to periplasm) (DALAtex)
   D-Alanine [extracellular space] <=> D-Alanine [periplasm]

12. DAMP transport via diffusion (extracellular to periplasm) (DAMPtex)
   DAMP [extracellular space] <=> DAMP [periplasm]

13. Decanoate transport via diffusion (extracellular to periplasm) (DCAtex)
   Decanoate (n-C10:0) [extracellular space] <=> Decanoate (n-C10:0) [periplasm]

14. DCMP transport via diffusion (extracellular to periplasm) (DCMPtex)
   DCMP [extracellular space] <=> DCMP [periplasm]

15. DGMP transport via diffusion (extracellular to periplasm) (DGMPtex)
   DGMP [extracellular space] <=> DGMP [periplasm]

16. Deoxyguanosine transport via diffusion (extracellular to periplasm) (DGSNtex)
   Deoxyguanosine [extracellular space] <=> Deoxyguanosine [periplasm]

17. DTMP transport via diffusion (extracellular to periplasm) (DTMPtex)
   DTMP [extracellular space] <=> DTMP [periplasm]

18. Iron (II) transport via diffusion (extracellular to periplasm) (FE2tex)
   Fe2+ [extracellular space] <=> Fe2+ [periplasm]

19. D-galactose transport via diffusion (extracellular to periplasm) (GALtex)
   D-Galactose [extracellular space] <=> D-Galactose [periplasm]

20. GMP transport via diffusion (extracellular to periplasm) (GMPtex)
   GMP [extracellular space] <=> GMP [periplasm]

21. Guanosine transport via diffusion (extracellular to periplasm) (GSNtex)
   Guanosine [extracellular space] <=> Guanosine [periplasm]

22. Glutathione transport via diffusion (extracellular to periplasm) (GTHRDtex)
   Reduced glutathione [extracellular space] <=> Reduced glutathione [periplasm]

23. H2O transport via diffusion (extracellular to periplasm) (H2Otex)
   H2O [extracellular space] <=> H2O [periplasm]
   Genes: none (spontaneous)

24. IMP transport via diffusion (extracellular to periplasm) (IMPtex)
   IMP [extracellular space] <=> IMP [periplasm]

25. Inositol transport via diffusion (extracellular to periplasm) (INSTtex)
   Myo-Inositol [extracellular space] <=> Myo-Inositol [periplasm]

26. L-lysine transport via diffusion (extracellular to periplasm) (LYStex)
   L-Lysine [extracellular space] <=> L-Lysine [periplasm]

27. Melibiose transport via diffusion (extracellular to periplasm) (MELIBtex)
   Melibiose [extracellular space] <=> Melibiose [periplasm]

28. Ammonia transport via diffusion (extracellular to periplasm) (NH4tex)
   Ammonium [extracellular space] <=> Ammonium [periplasm]
   Genes: none (spontaneous)

29. Octanoate transport via diffusion (extracellular to periplasm) (OCTAtex)
   Octanoate (n-C8:0) [extracellular space] <=> Octanoate (n-C8:0) [periplasm]

30. Propanal transport via diffusion (extracellular to periplasm) (PPALtex)
   Propanal [extracellular space] <=> Propanal [periplasm]

31. Propionate transport via diffusion (PPAtex)
   Propionate (n-C3:0) [extracellular space] <=> Propionate (n-C3:0) [periplasm]

32. L-Prolinylglycine transport via diffusion (extracellular to periplasm) (PROGLYtex)
   L-Prolinylglycine [extracellular space] <=> L-Prolinylglycine [periplasm]

33. Ribose transport via diffusion (extracellular to periplasm) (RIBtex)
   D-Ribose [extracellular space] <=> D-Ribose [periplasm]

34. D-tartrate transport via diffusion (extracellular to periplasm) (TARTRDtex)
   D-tartrate [extracellular space] <=> D-tartrate [periplasm]

35. L-threonine transport via diffusion (extracellular to periplasm) (THRtex)
   L-Threonine [extracellular space] <=> L-Threonine [periplasm]

36. UMP transport via diffusion (extracellular to periplasm) (UMPtex)
   UMP [extracellular space] <=> UMP [periplasm]

37. Uracil transport via diffusion (extracellular to periplasm) (URAtex)
   Uracil [extracellular space] <=> Uracil [periplasm]

38. XMP transport via diffusion (extracellular to periplasm) (XMPtex)
   Xanthosine 5'-phosphate [extracellular space] <=> Xanthosine 5'-phosphate [periplasm]

39. Xanthosine transport via diffusion (extracellular to periplasm) (XTSNtex)
   Xanthosine [extracellular space] <=> Xanthosine [periplasm]

40. Zinc (Zn+2) transport via diffusion (extracellular to periplasm) (Zn2tex)
   Zinc [extracellular space] <=> Zinc [periplasm]